Organism: Elaeis guineensis
Source: MapMan bin assignment (PLAZA 5.0)

Polypeptide (2):
p5.00_sc00058_p0114, p5.00_sc00253_p0016

MapMan bin: Phytohormone action > signalling peptides > NCRP (non-cysteine-rich-peptide) category > CLE-peptide activity
Identifier: 11.10.1.10
Parent bin: Phytohormone action > signalling peptides > NCRP (non-cysteine-rich-peptide) category
Child terms with annotated genes: Phytohormone action > signalling peptides > NCRP (non-cysteine-rich-peptide) category > CLE-peptide activity > CLE-precursor polypeptide (2)
